Tryptophan metabolism in Chlorella ohadii
Subsystem of Chlorella Ohadii GEM (fayazsoleymani/c_ohadii_GEM), a genome-scale metabolic model of Chlorella ohadii. It holds 10 reactions and 17 genes.
The model file names no subsystems; reactions are grouped by the subsystem or pathway that their identifiers have in BiGG, VMH, KEGG or MetaCyc, so a group may be only a fragment of its pathway.

1. 3-Hydroxyanthranilate O-methyltransferase
   S-adenosyl-L-methionine + 3-hydroxyanthranilate => S-adenosyl-L-homocysteine + 3-Methoxyanthranilate  (cytoplasm)
   Genes: KAI7846222.1 or KAI7838547.1

2. 5-hydroxytryptamine:oxygen 2,3-dioxygenase (indole-decyclizing)
   oxygen + serotonin => Formyl-5-hydroxykynurenamine  (cytoplasm)
   Genes: KAI7843115.1

3. serotonin O-methyltransferase
   5-methyltetrahydropteroyl mono-L-glutamate [cytoplasm] + serotonin [cytoplasm] => pmet_R02912 [0]
   Genes: KAI7846222.1 or KAI7838547.1

4. serotonin O-methyltransferase
   0.000698239 prot_KAI7838547.1 [0] + pmet_R02912 [0] => 5-methoxytryptamine [cytoplasm] + 5,6,7,8-tetrahydrofolate [cytoplasm]

5. serotonin O-methyltransferase
   0.000208086 prot_KAI7846222.1 [0] + pmet_R02912 [0] => 5-methoxytryptamine [cytoplasm] + 5,6,7,8-tetrahydrofolate [cytoplasm]

6. melatonin:oxygen 2,3-dioxygenase (indole-decyclizing)
   melatonin [cytoplasm] + oxygen [cytoplasm] + 3.28411e-05 prot_KAI7841322.1 [0] => N1-acetyl-N2-formyl-5-methoxykynuramine [cytoplasm]
   Genes: KAI7843115.1

7. melatonin,NADPH---hemoprotein reductase:oxygen oxidoreductase
   [Reduced NADPH---hemoprotein reductase] + melatonin + oxygen => [Oxidized NADPH---hemoprotein reductase] + 6-hydroxymelatonin + H2O  (cytoplasm)
   Genes: KAI7836192.1 or KAI7836525.1 or KAI7840338.1 or KAI7841917.1

8. rxn02781
   S-adenosyl-L-methionine + xanthurenate => S-adenosyl-L-homocysteine + 8-Methoxykynurenate  (cytoplasm)
   Genes: KAI7846222.1 or KAI7838547.1

9. S-Adenosyl-L-methionine:N-acetylserotonin O-methyltransferase
   5-hydroxyindole acetate [cytoplasm] + S-adenosyl-L-methionine [cytoplasm] + 0.000922668 prot_KAI7842303.1 [0] => S-adenosyl-L-homocysteine [cytoplasm] + 5-methoxyindole acetate [cytoplasm]
   Genes: KAI7839004.1

10. 3-Hydroxykynurenamine:oxygen oxidoreductase(deaminating)(flavin-containing)_mitochondrion
   oxygen + 3-Hydroxykynurenamine => hydrogen peroxide + ammonia + 4,8-Dihydroxyquinoline  (mitochondrion)
   Genes: KAI7841213.1 or KAI7837241.1 or KAI7838052.1 or KAI7838053.1 or KAI7839402.1 or KAI7842303.1 or KAI7842911.1 or KAI7845494.1 or KAI7846465.1